# Asparagine Biosynthesis (SMP0392633, PW402308)

Organism: Escherichia coli (strain K12)
Category: Metabolite Pathway / Metabolic
Propagated by homology from SMP0000833

## Description
Asparagine is an amino acid used in protein synthesis, specifically the biosynthesis of glycoproteins. In E.coli, L-asparagine can be synthesized from L-aspartic acid by either utilizing asparagine synthetase B with L-glutamine or ammonia. Both reactions are driven by ATP however the reaction with ammonia utilizes both asparagine synthetase B and aspartate-ammonia ligase.

## Proteins
Aromatic-amino-acid aminotransferase (tyrB, P04693); L-asparaginase 2 (ansB, P00805); L-asparaginase 1 (ansA, P0A962); Glutamine--fructose-6-phosphate aminotransferase [isomerizing]

## Genes in the diagram
glmS, lpxD

## Compounds and other labels in the diagram
Adenosine monophosphate; Adenosine triphosphate; Ammonium; Hydrogen Ion; L-Asparagine; L-Aspartic acid; L-Glutamic acid; L-Glutamine; Oxalacetic acid; Oxoglutaric acid; Pyrophosphate; Water

## Reactions among these elements
1. L-Asparagine + Water => L-Aspartic acid + Ammonium; catalysed by asparaginase (iaaA, ansA, ansB)